L-threonine biosynthesis in Mycobacterium timonense

Class: Amino-acid biosynthesis. Proteins placed by automatic annotation (unreviewed entries).

Sub-pathway: L-threonine from L-aspartate
Step 1 of 5: aspartate kinase (EC 2.7.2.4). Genes: ask (MTIM_50710, A0A7I9ZEE9)
  L-aspartate + ATP = 4-phospho-L-aspartate + ADP [RHEA:23776]
Step 2 of 5: aspartate-semialdehyde dehydrogenase (EC 1.2.1.11). Genes: asd (MTIM_50720, A0A7I9ZE59)
  L-aspartate 4-semialdehyde + phosphate + NADP(+) = 4-phospho-L-aspartate + NADPH + H(+) [RHEA:24284]
Step 3 of 5: homoserine dehydrogenase (EC 1.1.1.3). Genes: hom (MTIM_08260, A0A7I9Z2J2)
  L-homoserine + NAD(+) = L-aspartate 4-semialdehyde + NADH + H(+) [RHEA:15757]
  L-homoserine + NADP(+) = L-aspartate 4-semialdehyde + NADPH + H(+) [RHEA:15761]
Step 4 of 5: homoserine kinase (EC 2.7.1.39). Genes: thrB (MTIM_08280, A0A7I9Z1W0)
  L-homoserine + ATP = O-phospho-L-homoserine + ADP + H(+) [RHEA:13985]
Step 5 of 5: threonine synthase (EC 4.2.3.1). Genes: thrC (MTIM_08270, A0A7I9Z236)
  O-phospho-L-homoserine + H2O = L-threonine + phosphate [RHEA:10840]
